Pyruvate metabolism in Streptomyces auratus AGR0001
Subsystem of EMBL GEMs Streptomyces auratus AGR0001, a genome-scale metabolic model of Streptomyces auratus AGR0001. It holds 12 reactions and 13 genes.
The model file names no subsystems; reactions are grouped by the subsystem or pathway that their identifiers have in BiGG, VMH, KEGG or MetaCyc, so a group may be only a fragment of its pathway.

1. Acetate kinase, EC 2.7.2.15
   Acetate + ATP <-> Acetyl phosphate + ADP  (cytosol)
   Genes: WP_006603034.1

2. Phosphotransacetylase, EC 2.3.1.8
   Acetyl-CoA + Phosphate <-> Acetyl phosphate + CoA  (cytosol)
   Genes: WP_006603033.1

3. Acetyl-CoA synthetase, EC 6.2.1.1
   Acetate + ATP + CoA -> Acetyl-CoA + AMP + Diphosphate  (cytosol)
   Genes: WP_006604157.1 or WP_040901621.1

4. Aldose reductase (acetol)
   Acetol + H+ + NADPH -> (S)-Propane-1,2-diol + NADP+  (cytosol)

5. D-Lactaldehyde NAD+ oxidoreductase (glutathione-formylating)
   Reduced glutathione + D-Lactaldehyde + NAD+ <-> H+ + (R)-S-Lactoylglutathione + NADH  (cytosol)
   Genes: WP_006604947.1

6. D-lactate dehydrogenase, EC 1.1.1.28
   D-Lactate + NAD+ <-> H+ + NADH + Pyruvate  (cytosol)
   Genes: WP_006606117.1

7. Pyruvate flavodoxin oxidoreductase, EC 1.2.7.-, 1.2.7.1
   CoA + H+ + Pyruvate + Flavodoxin (oxidized) - obsolete -> Acetyl-CoA + CO2 + Flavodoxin (reduced) - obsolete  (cytosol)
   Genes: WP_006607611.1 and WP_078568758.1

8. Pyruvate decarboxylase, EC 4.1.1.1
   H+ + Pyruvate -> Acetaldehyde + CO2  (cytosol)
   Genes: WP_006607700.1

9. Alcohol dehydrogenase  reverse rxn  acetaldehyde   ethanol, EC 1.1.1.71
   Acetaldehyde + H+ + NADH -> Ethanol + NAD+  (cytosol)
   Genes: WP_078568859.1

10. Alcohol dehydrogenase (ethanol), EC 1.1.1.71
   Ethanol + NAD+ <-> Acetaldehyde + H+ + NADH  (cytosol)
   Genes: WP_006604947.1 or WP_006606848.1 or WP_006607700.1 or WP_078568859.1

11. L LACD
   L-Lactate + 2 Ferricytochrome c -> Pyruvate + 2 Ferrocytochrome c C42H53FeN8O6S2  (cytosol)
   Genes: WP_006601814.1

12. Oxaloacetate decarboxylase, EC 4.1.1.3
   H+ + Oxaloacetate -> CO2 + Pyruvate  (cytosol)
   Genes: WP_078568755.1

Genes: WP_006603034.1, WP_006604157.1, WP_040901621.1, WP_078568859.1, WP_006604947.1, WP_006606848.1, WP_006607700.1, WP_006606117.1, WP_006601814.1, WP_078568755.1, WP_006607611.1, WP_078568758.1, WP_006603033.1